Organism: Streptomyces subrutilus. Proteins placed by automatic annotation (unreviewed entries).

Sub-pathway: xanthine from guanine
Step 1 of 1: guanine deaminase (EC 3.5.4.3). Genes: guaD (CP968_16350, A0A5P2UKN5)
  guanine + H2O + H(+) = xanthine + NH4(+) [RHEA:14665]

Pathway: guanine degradation (purine metabolism) in Streptomyces subrutilus.
